Organism: Zooshikella ganghwensis. Proteins placed by automatic annotation (unreviewed entries).

Member: thymidylate synthase (EC 2.1.1.45). Genes: thyA (B9G39_02515, A0A4P9VH23)
  dUMP + (6R)-5,10-methylene-5,6,7,8-tetrahydrofolate = 7,8-dihydrofolate + dTMP [RHEA:12104]

Pathway: dTTP biosynthesis (pyrimidine metabolism) in Zooshikella ganghwensis.
